A KEGG organism pathway
Organism: Rathayibacter tritici (Prokaryotes > Bacteria > Actinomycetota > Rathayibacter)
The steps and any description are KEGG's general ones. This genome's genes are matched to them by orthology.
Only part of this genome's gene assignments is listed here.

[Reaction sequence 1]
Step 1: Pantothenate => D-4'-Phosphopantothenate. ATP + Pantothenate <=> ADP + D-4'-Phosphopantothenate (R03018, EC 2.7.1.33). Catalysed by type I pantothenate kinase: A6122_0618.
Step 2: D-4'-Phosphopantothenate => (R)-4'-Phosphopantothenoyl-L-cysteine. CTP + D-4'-Phosphopantothenate + L-Cysteine <=> CMP + Diphosphate + (R)-4'-Phosphopantothenoyl-L-cysteine (R04231, EC 6.3.2.5). Catalysed by phosphopantothenoylcysteine decarboxylase / phosphopantothenate---cysteine ligase: A6122_1200.
Step 3: (R)-4'-Phosphopantothenoyl-L-cysteine => Pantetheine 4'-phosphate. (R)-4'-Phosphopantothenoyl-L-cysteine <=> Pantetheine 4'-phosphate + CO2 (R03269, EC 4.1.1.36). Catalysed by phosphopantothenoylcysteine decarboxylase / phosphopantothenate---cysteine ligase: A6122_1200.
Step 4: Pantetheine 4'-phosphate <=> Dephospho-CoA. ATP + Pantetheine 4'-phosphate <=> Diphosphate + Dephospho-CoA (R03035, EC 2.7.7.3). Catalysed by pantetheine-phosphate adenylyltransferase: A6122_1640.
Step 5: Dephospho-CoA => CoA. ATP + Dephospho-CoA <=> ADP + CoA (R00130, EC 2.7.1.24). Catalysed by dephospho-CoA kinase: A6122_1235.

[Reaction sequence 2 (genes listed for only part of it)]
Step 1: L-Valine <=> 3-Methyl-2-oxobutanoic acid. L-Valine + 2-Oxoglutarate <=> 3-Methyl-2-oxobutanoic acid + L-Glutamate (R01214, EC 2.6.1.42). Catalysed by branched-chain amino acid aminotransferase: A6122_0931.
Step 2: 3-Methyl-2-oxobutanoic acid => 2-Dehydropantoate. 5,10-Methylenetetrahydrofolate + 3-Methyl-2-oxobutanoic acid + H2O <=> Tetrahydrofolate + 2-Dehydropantoate (R01226, EC 2.1.2.11). Catalysed by 3-methyl-2-oxobutanoate hydroxymethyltransferase: A6122_1384.
Step 3: 2-Dehydropantoate <=> (R)-Pantoate. (R)-Pantoate + NADP+ <=> 2-Dehydropantoate + NADPH + H+ (R02472, EC 1.1.1.169). Catalysed by 2-dehydropantoate 2-reductase: A6122_1689.
Step 4: New starting compound: L-Aspartate => beta-Alanine. Reaction R00489.
Step 5: (R)-Pantoate + beta-Alanine => Pantothenate. ATP + (R)-Pantoate + beta-Alanine <=> AMP + Diphosphate + Pantothenate (R02473, EC 6.3.2.1). Catalysed by pantoate--beta-alanine ligase: A6122_2459.

[Further reactions]
* CoA + Apo-[acyl-carrier protein] => Acyl-carrier protein + Adenosine 3',5'-bisphosphate. CoA + Apo-[acyl-carrier protein] <=> Adenosine 3',5'-bisphosphate + Acyl-carrier protein (R01625, EC 2.7.8.7). Catalysed by holo-[acyl-carrier protein] synthase: A6122_0620.
* Acyl-carrier protein => Pantetheine 4'-phosphate + Apo-[acyl-carrier protein]. Acyl-carrier protein + H2O <=> Pantetheine 4'-phosphate + Apo-[acyl-carrier protein] (R01623, EC 3.1.4.14). Catalysed by [acyl-carrier-protein] phosphodiesterase: A6122_0769.
* Pyruvate => (S)-2-Acetolactate. (S)-2-Acetolactate + CO2 <=> 2 Pyruvate (R00226, EC 2.2.1.6). Catalysed by acetolactate synthase I/II/III large subunit: A6122_0910, A6122_2780; acetolactate synthase I/III small subunit: A6122_0911.
* (S)-2-Acetolactate => (R)-2,3-Dihydroxy-3-methylbutanoate. (R)-2,3-Dihydroxy-3-methylbutanoate + NADP+ <=> (S)-2-Acetolactate + NADPH + H+ (R04439, EC 1.1.1.86). Catalysed by ketol-acid reductoisomerase: A6122_0912.
* (R)-2,3-Dihydroxy-3-methylbutanoate => 3-Methyl-2-oxobutanoic acid. (R)-2,3-Dihydroxy-3-methylbutanoate <=> 3-Methyl-2-oxobutanoic acid + H2O (R04441, EC 4.2.1.9). Catalysed by dihydroxy-acid dehydratase: A6122_0909.
* 5,6-Dihydrouracil => 3-Ureidopropionate. 5,6-Dihydrouracil + H2O <=> 3-Ureidopropionate (R02269, EC 3.5.2.2). Catalysed by dihydropyrimidinase: A6122_1536.
* 3-Ureidopropionate => beta-Alanine. 3-Ureidopropionate + H2O <=> beta-Alanine + CO2 + Ammonia (R00905, EC 3.5.1.6). Catalysed by beta-ureidopropionase: A6122_1537.
* Pantetheine => Pantetheine 4'-phosphate. ATP + Pantetheine <=> ADP + Pantetheine 4'-phosphate (R02971, EC 2.7.1.33). Catalysed by type I pantothenate kinase: A6122_0618.
* N-((R)-Pantothenoyl)-L-cysteine => (R)-4'-Phosphopantothenoyl-L-cysteine. ATP + N-((R)-Pantothenoyl)-L-cysteine <=> ADP + (R)-4'-Phosphopantothenoyl-L-cysteine (R04391, EC 2.7.1.33). Catalysed by type I pantothenate kinase: A6122_0618.

The pathway described above: Pantothenate and CoA biosynthesis - Rathayibacter tritici
KEGG pathway rtn00770
Class: Metabolism > Metabolism of cofactors and vitamins

[Modules complete in this genome]
* Valine/isoleucine biosynthesis, pyruvate => valine / 2-oxobutanoate => isoleucine (M00019)
* Coenzyme A biosynthesis, pantothenate => CoA (M00120)
